Nitrogen metabolism in Mycobacterium hiberniae ATCC 49874
Subsystem of EMBL GEMs Mycobacterium hiberniae ATCC 49874, a genome-scale metabolic model of Mycobacterium hiberniae ATCC 49874. It holds 9 reactions and 11 genes.
The model file names no subsystems; reactions are grouped by the subsystem or pathway that their identifiers have in BiGG, VMH, KEGG or MetaCyc, so a group may be only a fragment of its pathway.

1. Allantoinase, EC 3.5.2.5
   Allantoin + H2O => Allantoate + H+  (cytosol)
   Genes: WP_085135922.1 or WP_085136481.1

2. Cyanate aminohydrolase, EC 4.2.1.104
   Cyanate + 3 H+ + Bicarbonate => 2 CO2 + Ammonium  (cytosol)
   Genes: WP_085134880.1

3. Carboxylic acid dissociation
   CO2 + H2O <=> Carbonic acid  (cytosol)
   Genes: WP_085134040.1 or WP_085136636.1

4. Nitric oxide dioxygenase, EC 1.14.12.17
   Nicotinamide adenine dinucleotide - reduced + 2 Nitric oxide + 2 O2 => H+ + Nicotinamide adenine dinucleotide + 2 Nitrate  (cytosol)
   Genes: WP_085133974.1 or WP_085136001.1

5. Nitric oxide dioxygenase, EC 1.14.12.17
   Nicotinamide adenine dinucleotide phosphate - reduced + 2 Nitric oxide + 2 O2 => H+ + Nicotinamide adenine dinucleotide phosphate + 2 Nitrate  (cytosol)
   Genes: WP_085133974.1 or WP_085136001.1

6. Nitric Oxide reductase (cytochrome b) periplasmic
   Menaquinol 8 [cytosol] + 2 Nitric oxide [periplasm] => Menaquinone 8 [cytosol] + H2O [periplasm] + Nitrous oxide [periplasm]
   Genes: WP_085134267.1

7. Nitrite reductase (NADH)
   4 H+ + 3 Nicotinamide adenine dinucleotide - reduced + Nitrite => H2O + 3 Nicotinamide adenine dinucleotide + Ammonium hydroxide  (cytosol)
   Genes: WP_085134139.1 and WP_085134140.1 and WP_085134781.1

8. Nitrite reductase (NADPH), EC 1.7.1.4
   4 H+ + 3 Nicotinamide adenine dinucleotide phosphate - reduced + Nitrite => H2O + 3 Nicotinamide adenine dinucleotide phosphate + Ammonium hydroxide  (cytosol)
   Genes: WP_085134139.1 and WP_085134140.1 and WP_085134781.1

9. Ureidoglycolate hydrolase, EC 3.5.3.19
   2 H+ + H2O + (-)-Ureidoglycolate => CO2 + Glyoxylate + 2 Ammonium  (cytosol)

Genes: WP_085135922.1, WP_085136481.1, WP_085134880.1, WP_085134040.1, WP_085136636.1, WP_085133974.1, WP_085136001.1, WP_085134267.1, WP_085134139.1, WP_085134140.1, WP_085134781.1